Tetrahydrofolate interconversion in Serratia ficaria

Class: One-carbon metabolism. Proteins placed by automatic annotation (unreviewed entries).

Member: glycine hydroxymethyltransferase (EC 2.1.2.1). Genes: glyA (SAMEA4384070_03748, A0A240CA89)
  (6R)-5,10-methylene-5,6,7,8-tetrahydrofolate + glycine + H2O = (6S)-5,6,7,8-tetrahydrofolate + L-serine [RHEA:15481]
Member: methylenetetrahydrofolate reductase (NADH) (EC 1.5.1.54); methylenetetrahydrofolate reductase [NAD(P)H] (EC 1.5.1.20). Genes: metF (SAMEA4384070_04718, A0A240CGV1)
  (6S)-5-methyl-5,6,7,8-tetrahydrofolate + NAD(+) = (6R)-5,10-methylene-5,6,7,8-tetrahydrofolate + NADH + H(+) [RHEA:19821]
Member: methylenetetrahydrofolate dehydrogenase (NADP(+)) (EC 1.5.1.5); methenyltetrahydrofolate cyclohydrolase (EC 3.5.4.9). Genes: folD (SAMEA4384070_01197, A0A240BIE1)
  (6R)-5,10-methylene-5,6,7,8-tetrahydrofolate + NADP(+) = (6R)-5,10-methenyltetrahydrofolate + NADPH [RHEA:22812]
  (6R)-5,10-methenyltetrahydrofolate + H2O = (6R)-10-formyltetrahydrofolate + H(+) [RHEA:23700]
